PMS1: predicted functional interactions
Reactome functional interaction network. Organism: Homo sapiens.

PMS1 has a predicted functional interaction (classifier score) with BRIP1 (0.89), EXO1 (0.91), MCM9 (0.97), MLH1 (0.98), MLH3 (0.92), MSH2 (0.91), MSH6 (0.91), PMS2 (0.95), RAD9B (0.91), REV3L (0.91), RFC1 (0.89), RPA1 (0.89).